Methane metabolism - Hydrogenophaga sp. SNF1
KEGG pathway hydr00680
Organism: Hydrogenophaga sp. SNF1 (Prokaryotes > Bacteria > Betaproteobacteria > Hydrogenophaga)
The steps and any description are KEGG's general ones. This genome's genes are matched to them by orthology.
Class: Metabolism > Energy metabolism

[Serine biosynthesis, glycerate-3P => serine (module M00020, complete in this genome)]
(1) 3-Phospho-D-glycerate => 3-Phosphonooxypyruvate. 3-Phospho-D-glycerate + NAD+ <=> 3-Phosphonooxypyruvate + NADH + H+ (R01513, EC 1.1.1.95). Catalysed by D-3-phosphoglycerate dehydrogenase / 2-oxoglutarate reductase: SOM08_13800, SOM08_20045.
(2) 3-Phosphonooxypyruvate => O-Phospho-L-serine. O-Phospho-L-serine + 2-Oxoglutarate <=> 3-Phosphonooxypyruvate + L-Glutamate (R04173, EC 2.6.1.52). Catalysed by phosphoserine aminotransferase: serC (SOM08_08245).
(3) O-Phospho-L-serine => L-Serine. O-Phospho-L-serine + H2O <=> L-Serine + Orthophosphate (R00582, EC 3.1.3.3). Catalysed by phosphoserine phosphatase: serB (SOM08_12995).

[Formaldehyde assimilation, serine pathway (module M00346, partly present)]
(1) Glycine => L-Serine. 5,10-Methylenetetrahydrofolate + Glycine + H2O <=> Tetrahydrofolate + L-Serine (R00945, EC 2.1.2.1). Catalysed by glycine hydroxymethyltransferase: glyA (SOM08_09180).
(2) L-Serine => Hydroxypyruvate. Reaction R00588. No gene is listed for this step.
(3) Hydroxypyruvate => D-Glycerate. Reaction R01388. No gene is listed for this step.
(4) D-Glycerate => 2-Phospho-D-glycerate. D-Glycerate + ATP <=> 2-Phospho-D-glycerate + ADP (R08572, EC 2.7.1.165). Catalysed by glycerate 2-kinase: SOM08_05470.
(5) 2-Phospho-D-glycerate <=> Phosphoenolpyruvate. 2-Phospho-D-glycerate <=> Phosphoenolpyruvate + H2O (R00658, EC 4.2.1.11). Catalysed by enolase 1/2/3: eno (SOM08_12695).
(6) Phosphoenolpyruvate => Oxaloacetate. Orthophosphate + Oxaloacetate <=> H2O + Phosphoenolpyruvate + CO2 (R00345, EC 4.1.1.31). Catalysed by phosphoenolpyruvate carboxylase: ppc (SOM08_05395).
(7) Oxaloacetate => (S)-Malate. (S)-Malate + NAD+ <=> Oxaloacetate + NADH + H+ (R00342, EC 1.1.1.37). Catalysed by malate dehydrogenase: SOM08_16010.
(8) (S)-Malate => L-Malyl-CoA. Reaction R01256. No gene is listed for this step.
(9) L-Malyl-CoA => Glyoxylate. Reaction R00473. No gene is listed for this step.
(10) Glyoxylate => Glycine. Reaction R00588. No gene is listed for this step.

[Formaldehyde assimilation, xylulose monophosphate pathway (module M00344, partly present)]
(1) Formaldehyde => Glycerone. Reaction R01440. No gene is listed for this step.
(2) Glycerone => Glycerone phosphate. Reaction R01011. No gene is listed for this step.
(3) Glycerone phosphate <=> D-Fructose 1,6-bisphosphate. D-Fructose 1,6-bisphosphate <=> Glycerone phosphate + D-Glyceraldehyde 3-phosphate (R01068, EC 4.1.2.13). Catalysed by fructose-bisphosphate aldolase, class II: fba (SOM08_19290).
(4) D-Fructose 1,6-bisphosphate => D-Fructose 6-phosphate. D-Fructose 1,6-bisphosphate + H2O <=> D-Fructose 6-phosphate + Orthophosphate (R00762, EC 3.1.3.11). Catalysed by fructose-1,6-bisphosphatase I: SOM08_05880.

[Further reactions]
- Acetate <=> Acetyl phosphate. ATP + Acetate <=> ADP + Acetyl phosphate (R00315, EC 2.7.2.1). Catalysed by acetate kinase: SOM08_08595.
- Acetyl phosphate <=> Acetyl-CoA. Acetyl-CoA + Orthophosphate <=> CoA + Acetyl phosphate (R00230, EC 2.3.1.8). Catalysed by phosphate acetyltransferase: SOM08_08590.
- Acetate <=> Acetyl-CoA. ATP + Acetate + CoA <=> AMP + Diphosphate + Acetyl-CoA (R00235, EC 6.2.1.1). Catalysed by acetyl-CoA synthetase: SOM08_05905, acs (SOM08_11975).
- (2R)-3-Sulfolactate => 3-Sulfopyruvate. (2R)-3-Sulfolactate + NAD+ <=> 3-Sulfopyruvate + NADH + H+ (R07136, EC 1.1.1.37). Catalysed by malate dehydrogenase: SOM08_16010.
- L-Serine => 5,10-Methylenetetrahydromethanopterin. L-Serine + 5,6,7,8-Tetrahydromethanopterin <=> 5,10-Methylenetetrahydromethanopterin + Glycine + H2O (R09099, EC 2.1.2.1). Catalysed by glycine hydroxymethyltransferase: glyA.
- 2-Phospho-D-glycerate <=> 3-Phospho-D-glycerate (R01518, EC 5.4.2.11). Catalysed by 2,3-bisphosphoglycerate-dependent phosphoglycerate mutase: gpmA (SOM08_17560); 2,3-bisphosphoglycerate-dependent phosphoglycerate mutase: SOM08_02605.
- Formate => CO2. Formate + NAD+ <=> H+ + CO2 + NADH (R00519, EC 1.17.1.9). Catalysed by formate dehydrogenase major subunit: SOM08_02375, SOM08_17360; formate dehydrogenase iron-sulfur subunit: fdh3B (SOM08_17355); formate dehydrogenase subunit gamma: SOM08_17345; formate dehydrogenase beta subunit: SOM08_02370.
- Pyruvate => Phosphoenolpyruvate. ATP + Pyruvate + H2O <=> AMP + Phosphoenolpyruvate + Orthophosphate (R00199, EC 2.7.9.2). Catalysed by pyruvate, water dikinase: ppsA (SOM08_10450).
- S-(Hydroxymethyl)glutathione => S-Formylglutathione. S-(Hydroxymethyl)glutathione + NAD+ <=> S-Formylglutathione + NADH + H+ (R06983, EC 1.1.1.284). Catalysed by S-(hydroxymethyl)glutathione dehydrogenase / alcohol dehydrogenase: SOM08_16265.
- S-Formylglutathione => Formate. S-Formylglutathione + H2O <=> Formate + Glutathione (R00527, EC 3.1.2.12). Catalysed by S-formylglutathione hydrolase: fghA (SOM08_16260).

[Modules complete in this genome]
- Serine biosynthesis, glycerate-3P => serine (M00020)
